Glutathione biosynthesis in Falsigemmobacter intermedius

Class: Sulfur metabolism. Proteins placed by automatic annotation (unreviewed entries).

Sub-pathway: glutathione from L-cysteine and L-glutamate
Step 2 of 2: glutathione synthase (EC 6.3.2.3). Genes: gshB (EP867_04040, A0A444MF00)
  gamma-L-glutamyl-L-cysteine + glycine + ATP = glutathione + ADP + phosphate + H(+) [RHEA:13557]
